Pathway: Other types of O-glycan biosynthesis - Anopheles marshallii
KEGG pathway amrs00514
Organism: Anopheles marshallii (Eukaryotes > Animals > Insects > Diptera)
Genes are placed on KEGG's reference pathway by orthology. The organism may not use every step.
Only part of this genome's gene assignments is listed here.
Class: Metabolism > Glycan biosynthesis and metabolism

[Reactions]
* UDP-alpha-D-galactose + Procollagen 5-hydroxy-L-lysine <=> UDP + 5-(D-Galactosyloxy)-L-lysine-procollagen (R03380, EC 2.4.1.50). Catalysed by collagen beta-1,O-galactosyltransferase: 128707118.
* UDP-D-xylose + G13051 <=> UDP + G03532 (R09290, EC 2.4.2.42). Catalysed by UDP-D-xylose:beta-D-glucoside alpha-1,3-D-xylosyltransferase: shams (128714204).
* GDP-L-fucose + [Protein]-L-serine <=> GDP + G13052 (R09295, EC 2.4.1.221). Catalysed by peptide-O-fucosyltransferase: 128706866.
* UDP-N-acetyl-D-glucosamine + G13052 <=> UDP + G13053 (R09296, EC 2.4.1.222). Catalysed by fringe: 128716242.
* UDP-N-acetyl-D-glucosamine + [Protein]-L-serine <=> UDP + G12573 (R09304, EC 2.4.1.255). Catalysed by protein O-GlcNAc transferase: sxc (128715799); EGF domain-specific O-GlcNAc transferase: Eogt (128712126).
* UDP-D-glucose + [Protein]-L-serine <=> UDP + G13051 (R09315, EC 2.4.1.376). Catalysed by EGF-domain serine glucosyl/xylosyltransferase: 128709609.
* UDP-D-glucose + G13052 <=> UDP + G10981 (R09316, EC 2.4.1.-). Catalysed by UDP-glucose:O-linked fucose beta-1,3-glucosyltransferase: 128710796.
* UDP-D-glucuronate + Thomsen-Friedenreich antigen <=> UDP + Glucuronylated core 1 glycans (linear) (R12482, EC 2.4.1.135). Catalysed by beta-1,3-glucuronyltransferase P: 128719342.
* UDP-D-xylose + G03532 <=> UDP + G10913 (R12637, EC 2.4.2.62). Catalysed by xylosyl alpha-1,3-xylosyltransferase: 128714724.
